UDP-N-acetyl-alpha-D-glucosamine biosynthesis in Priestia veravalensis

Class: Nucleotide-sugar biosynthesis. Proteins placed by automatic annotation (unreviewed entries).

Sub-pathway: UDP-N-acetyl-alpha-D-glucosamine from N-acetyl-alpha-D-glucosamine 1-phosphate
Step 1 of 1: UDP-N-acetylglucosamine diphosphorylase (EC 2.7.7.23); glucosamine-1-phosphate N-acetyltransferase (EC 2.3.1.157). Genes: glmU (AS180_14900, A0A0V8JJA9)
  N-acetyl-alpha-D-glucosamine 1-phosphate + UTP + H(+) = UDP-N-acetyl-alpha-D-glucosamine + diphosphate [RHEA:13509]
  alpha-D-glucosamine 1-phosphate + acetyl-CoA = N-acetyl-alpha-D-glucosamine 1-phosphate + CoA + H(+) [RHEA:13725]
